RNA processing > RNA modification > tRNA methylation > TRM6-TRM61 tRNA adenosine-methyltransferase complex > component TRM6
Gossypium hirsutum, MapMan bin assignment (PLAZA 5.0)

Identifier: 16.5.7.1.2
Parent bin: RNA processing > RNA modification > tRNA methylation > TRM6-TRM61 tRNA adenosine-methyltransferase complex

Genes assigned to this bin (2):
- Gohir.A05G186900
- Gohir.D05G189800
